A KEGG organism pathway
Organism: Erwinia pyrifoliae DSM 12163 (Prokaryotes > Bacteria > Enterobacteria > Erwinia)
Projected from a reference pathway through KEGG orthologs, so not all of it need apply to this organism.

[Genes]
- htpG (EPYR_02805): Chaperone protein htpG [K04079]
- EPYR_t025: tRNA-Met [K14230]
- EPYR_t054: tRNA-Met [K14230]
- EPYR_t057: tRNA-Met [K14230]
- EPYR_t069: tRNA-Met [K14230]
- EPYR_t070: tRNA-Met [K14230]
- EPYR_t071: tRNA-Met [K14230]
- dnaK (EPYR_00735): Chaperone protein dnaK [K04043]
- groL (EPYR_00502): 60 kDa chaperonin [K04077; EC 5.6.1.7]
- chaC (EPYR_02114): Cation transport protein chaC [K07232; EC 4.3.2.7]

This pathway is Integrated stress response (ISR) signaling pathway - Erwinia pyrifoliae DSM 12163.
KEGG pathway epr04156
Class: Cellular Processes > Cell growth and death
